Organism: Oceaniferula marina. Proteins placed by automatic annotation (unreviewed entries).

Sub-pathway: sn-glycerol 3-phosphate from glycerol
Step 1 of 1: glycerol kinase (EC 2.7.1.30). Genes: glpK (HW115_18200, A0A851GJP5)
  glycerol + ATP = sn-glycerol 3-phosphate + ADP + H(+) [RHEA:21644]

Pathway: glycerol degradation via glycerol kinase pathway (polyol metabolism) in Oceaniferula marina.
